Lipids in Flavobacterium haoranii DSM 22807
Subsystem of EMBL GEMs Flavobacterium haoranii DSM 22807, a genome-scale metabolic model of Flavobacterium haoranii DSM 22807. It holds 7 reactions and 7 genes.
The model file names no subsystems; reactions are grouped by the subsystem or pathway that their identifiers have in BiGG, VMH, KEGG or MetaCyc, so a group may be only a fragment of its pathway.

- Acetyl-CoA + Decanoyl CoA <=> 3-Oxododecanoyl-CoA + CoA in the cytosol. Acetyl CoA C acyltransferase  decanoyl CoA (EC 2.3.1.16), encoded by WP_072785701.1.
- Acetyl-CoA + Dodecanoyl CoA n C120CoA <=> 3-Oxotetradecanoyl-CoA + CoA in the cytosol. Acetyl CoA C acyltransferase  dodecanoyl CoA, encoded by WP_072785701.1.
- O2 + 2 2-Methylbutanoyl-CoA => 2 H2O + 2 Trans-2-Methylbut-2-enoyl-CoA in the cytosol. Acyl CoA dehydrogenase  2 methylbutnoyl CoA (EC 1.3.99.2), encoded by WP_072784302.1 or WP_072785702.1.
- NAD+ + Decanoyl CoA <=> Trans-Dec-2-enoyl-CoA + H+ + NADH in the cytosol. Acyl CoA dehydrogenase  decanoyl CoA (EC 1.1.1, 1.3.99.3), encoded by WP_072784679.1.
- NAD+ + Dodecanoyl CoA n C120CoA <=> H+ + NADH + Trans Dodec 2 enoyl CoA in the cytosol. Acyl CoA dehydrogenase  dodecanoyl CoA, encoded by WP_072784679.1.
- NAD+ + 3-Hydroxy-2-methylpropanoate => H+ + NADH + S Methylmalonate semialdehyde in the cytosol. 3 hydroxyacyl CoA dehydrogenase, encoded by WP_072785699.1.
- Acetyl-CoA + 17 H+ + 6 Malonyl-CoA + 12 NADPH => 6 CO2 + 7 CoA + 5 H2O + 12 NADP+ + Tetradecanoate (n-C14:0) in the cytosol. B-ketoacyl synthetase (n-C14:0) (EC 2.3.1.41), encoded by WP_072782028.1 and WP_072784592.1.

Genes: WP_072785701.1, WP_072784302.1, WP_072785702.1, WP_072784679.1, WP_072785699.1, WP_072782028.1, WP_072784592.1